Ribosome - Brevundimonas vancanneytii
KEGG pathway bvy03010
Organism: Brevundimonas vancanneytii (Prokaryotes > Bacteria > Alphaproteobacteria > Brevundimonas)
The steps and any description are KEGG's general ones. This genome's genes are matched to them by orthology.
Class: Genetic Information Processing > Translation

Genes
NCTC9239_02368: 16S ribosomal RNA [K01977]
NCTC9239_03068: 16S ribosomal RNA [K01977]
NCTC9239_02365: 23S ribosomal RNA [K01980]
NCTC9239_03065: 23S ribosomal RNA [K01980]
NCTC9239_02364: 5S ribosomal RNA [K01985]
NCTC9239_03064: 5S ribosomal RNA [K01985]
rpsA (NCTC9239_00515): RRP-S1 [K02945]
rpsB_2 (NCTC9239_01883): RRP-S2 [K02967]
rpsC (NCTC9239_02111): RRP-S3 [K02982]
rpsD (NCTC9239_02456): RRP-S4 [K02986]
rpsE (NCTC9239_02099): RRP-S5 [K02988]
rpsF (NCTC9239_01129): RRP-S6 [K02990]
rpsG (NCTC9239_01070): RRP-S7 [K02992]
rpsH (NCTC9239_02102): RRP-S8 [K02994]
rpsI (NCTC9239_01224): RRP-S9 [K02996]
rpsJ (NCTC9239_02118): RRP-S10 [K02946]
rpsK (NCTC9239_02092): RRP-S11 [K02948]
rpsL (NCTC9239_01069): RRP-S12 [K02950]
rpsM (NCTC9239_02093): RRP-S13 [K02952]
rpsN (NCTC9239_02103): RRP-S14 [K02954]
rpsO (NCTC9239_03154): RRP-S15 [K02956]
rpsP (NCTC9239_03130): RRP-S16 [K02959]
rpsQ (NCTC9239_02108): RRP-S17 [K02961]
rpsR (NCTC9239_01128): RRP-S18 [K02963]
rpsS (NCTC9239_02113): RRP-S19 [K02965]
rpsT (NCTC9239_03479): RRP-S20 [K02968]
rpsU (NCTC9239_00859): RRP-S21 [K02970]
rplA (NCTC9239_01091): RRP-L1 [K02863]
rplB (NCTC9239_02114): RRP-L2 [K02886]
rplC (NCTC9239_02117): RRP-L3 [K02906]
rplD (NCTC9239_02116): RRP-L4 [K02926]
rplE_1 (NCTC9239_02104): RRP-L5 [K02931]
rplF (NCTC9239_02101): RRP-L6 [K02933]
rplI (NCTC9239_01127): RRP-L9 [K02939]
rplJ (NCTC9239_01097): RRP-L10 [K02864]
rplK (NCTC9239_01090): RRP-L11 [K02867]
rplL (NCTC9239_01098): RRP-L7/L12 [K02935]
rplM (NCTC9239_01223): RRP-L13 [K02871]
rplN (NCTC9239_02107): RRP-L14 [K02874]
rplO (NCTC9239_02097): RRP-L15 [K02876]
rplP (NCTC9239_02110): RRP-L16 [K02878]
rplQ (NCTC9239_02090): RRP-L17 [K02879]
rplR (NCTC9239_02100): RRP-L18 [K02881]
rplS (NCTC9239_00286): RRP-L19 [K02884]
rplT (NCTC9239_03441): RRP-L20 [K02887]
rplU (NCTC9239_02780): 50S ribosomal protein L21 [K02888]
rplV (NCTC9239_02112): RRP-L22 [K02890]
rplW (NCTC9239_02115): RRP-L23 [K02892]
rplX (NCTC9239_02106): HPB12 [K02895]
rplY (NCTC9239_01020): RRP-L25 [K02897]
rpmA (NCTC9239_02781): RRP-L27 [K02899]
rpmB (NCTC9239_00307): RRP-L28 [K02902]
rpmC (NCTC9239_02109): RRP-L29 [K02904]
rpmD (NCTC9239_02098): RRP-L30 [K02907]
rpmE (NCTC9239_00880): RRP-L31 [K02909]
rpmF (NCTC9239_01611): RRP-L32 [K02911]
rpmG (NCTC9239_02034): RRP-L33 [K02913]
rpmI (NCTC9239_03440): RRP-L35 [K02916]
rpmJ (NCTC9239_00813): RRP-L36 [K02919]
